# epinephrine signaling pathway via adrenergic receptor beta

Organism: Rattus rattus
Source: Rat Genome Database Pathway Ontology annotations
Evidence codes: ISO sequence orthology

Epinephrine acts as a hormone and a neurotransmitter. It promotes various actions by signaling via various adrenergic receptors, G-protein coupled receptor type. The beta receptors couple to the Galphas subunit. Beta 2 receptor may also couple to Galphai.

Genes annotated directly (8):
- Grk2 (G protein-coupled receptor kinase 2): ISO PMID:19110970
- Arrb1 (arrestin beta 1): ISO PMID:18268361
- Gnas (GNAS complex locus): ISO PMID:19110970
- Adrb1 (adrenoceptor beta 1): ISO PMID:19110970
- Snx13 (sorting nexin 13): ISO PMID:17173929
- Arrb2 (arrestin beta 2): ISO PMID:18268361
- Grk5 (G protein-coupled receptor kinase 5): ISO PMID:19110970
- Adrb2 (adrenoceptor beta 2): ISO PMID:19110970

Identifier: PW:0000794
Parent terms: is a epinephrine signaling pathway
